Organism: Homo sapiens

Predicted complexes listed under this subunit:
1. [this subunit], COMMD4 [Havugimana2012]

Subunit: COMMD6